MYB116 targets
Arabidopsis thaliana, PlantRegMap

Transcription factor gene: AT1G25340
Family: MYB
Product: myb domain protein 116
Method: promoter motif matches that lie in conserved elements or pass the FunTFBS conservation filter

Targets with a functional binding site (FunTFBS) (17):
ABCB9, ADPG1, AT1G16570, AT1G22067, AT1G75290, AT3G62960, AT4G22490, AT5G51000, BRG3, bZIP42, CASP5, CYP81D5, DIP2, GPDHC1, HEMD, REV7, SFGH

Targets with a motif in a conserved element (37):
AT1G11925 AT1G29730 AT1G44970 AT2G03200 AT2G22620 AT2G24130 AT2G35380 AT2G42835 AT3G05858 AT3G14960 AT3G53560 AT3G61680 AT4G13620 AT4G15980 AT4G22520 AT4G22560 AT4G24370 AT4G24380 AT4G33160 AT5G01720 AT5G04238 AT5G06890 AT5G16160 AT5G17980 AT5G50130
AT5G50801 AT5G52390 ATE2F2 CDC27a FRB1 HON5 MAPR3 MYB32 NAXT1 RAB8 WNK2 WRKY56
